Amino acids and related molecules in Haematobacter massiliensis CCUG 47968
Subsystem of EMBL GEMs Haematobacter massiliensis CCUG 47968, a genome-scale metabolic model of Haematobacter massiliensis CCUG 47968. It holds 10 reactions and 7 genes.
The model file names no subsystems; reactions are grouped by the subsystem or pathway that their identifiers have in BiGG, VMH, KEGG or MetaCyc, so a group may be only a fragment of its pathway.

1. Acetylornithine deacetylase, EC 3.5.1.14, 3.5.1.16
   N2-Acetyl-L-ornithine + H2O → Acetate + L Ornithine  (cytosol)
   Genes: WP_035713764.1

2. Ornithine carbamoyltransferase, EC 2.1.3.3
   Carbamoyl phosphate + L Ornithine ⇌ L-Citrulline + H+ + Phosphate  (cytosol)
   Genes: WP_035713862.1

3. Arginase, EC 3.5.3.1
   L-Arginine + H2O → Urea + L Ornithine  (cytosol)
   Genes: WP_035711740.1

4. D alanyl aminopeptidase, EC 3.4.13.22
   D-Alanyl-D-alanine + H2O → 2 D-Alanine  (extracellular space)
   Genes: WP_035706319.1

5. Formimidoylglutamase, EC 3.5.3.8
   H2O + N-Formimidoyl-L-glutamate → L-Glutamate + Formamide  (cytosol)

6. Histidinol phosphate transaminase, EC 2.6.1.9
   L-Glutamate + 3-(Imidazol-4-yl)-2-oxopropyl phosphate → 2-Oxoglutarate + H+ + L-Histidinol phosphate  (cytosol)
   Genes: WP_035708684.1

7. Gamma glutamyltransferase, EC 3.4.19, 3.4.19.13
   Reduced glutathione + H2O ⇌ Cys-Gly + L-Glutamate  (extracellular space)
   Genes: WP_035711565.1

8. 5 deoxyribos 5 ylhomocysteinase, EC 4.4.1.21
   H2O + S-Ribosyl-L-homocysteine → L-Homocysteine + D-Ribose  (cytosol)

9. L methionine R oxide reductase  trdrd
   Reduced thioredoxin + L methionine R oxide → H2O + L-Methionine + Oxidized thioredoxin  (cytosol)
   Genes: WP_035708688.1

10. L methionine R oxide  H2O2
   Hydrogen peroxide + L-Methionine → H2O + L methionine R oxide  (cytosol)
   Genes: WP_035708688.1

Genes: WP_035713764.1, WP_035711740.1, WP_035706319.1, WP_035711565.1, WP_035708684.1, WP_035708688.1, WP_035713862.1